Purine nucleoside salvage in Shimazuella alba

Class: Purine metabolism. Proteins placed by automatic annotation (unreviewed entries).

Member: purine-nucleoside phosphorylase (EC 2.4.2.1). Genes: GSM42_00130 (A0A6I4VKR4), GSM42_00125 (A0A6I4VP63)
  a purine 2'-deoxy-D-ribonucleoside + phosphate = a purine nucleobase + 2-deoxy-alpha-D-ribose 1-phosphate [RHEA:36431]
